Pathway: Methane metabolism - Tunturiibacter gelidiferens
KEGG pathway tgi00680
Organism: Tunturiibacter gelidiferens (Prokaryotes > Bacteria > Acidobacteriota > Tunturiibacter)
The steps and any description are KEGG's general ones. This genome's genes are matched to them by orthology.
Only part of this genome's gene assignments is listed here.
Class: Metabolism > Energy metabolism

[Formaldehyde assimilation, serine pathway (module M00346, partly present)]
1) Glycine => L-Serine. 5,10-Methylenetetrahydrofolate + Glycine + H2O <=> Tetrahydrofolate + L-Serine (R00945, EC 2.1.2.1). Catalysed by glycine hydroxymethyltransferase: glyA (RBB81_04755).
2) L-Serine => Hydroxypyruvate. Reaction R00588.
3) Hydroxypyruvate => D-Glycerate. Reaction R01388.
4) D-Glycerate => 2-Phospho-D-glycerate. D-Glycerate + ATP <=> 2-Phospho-D-glycerate + ADP (R08572, EC 2.7.1.165). Catalysed by glycerate 2-kinase: RBB81_19685.
5) 2-Phospho-D-glycerate <=> Phosphoenolpyruvate. 2-Phospho-D-glycerate <=> Phosphoenolpyruvate + H2O (R00658, EC 4.2.1.11). Catalysed by enolase 1/2/3: eno (RBB81_16635).
6) Phosphoenolpyruvate => Oxaloacetate. Orthophosphate + Oxaloacetate <=> H2O + Phosphoenolpyruvate + CO2 (R00345, EC 4.1.1.31). Catalysed by phosphoenolpyruvate carboxylase: ppc (RBB81_06825).
7) Oxaloacetate => (S)-Malate. (S)-Malate + NAD+ <=> Oxaloacetate + NADH + H+ (R00342, EC 1.1.1.37). Catalysed by malate dehydrogenase: mdh (RBB81_11495).
8) (S)-Malate => L-Malyl-CoA. Reaction R01256.
9) L-Malyl-CoA => Glyoxylate. Reaction R00473.
10) Glyoxylate => Glycine. Reaction R00588.

[Further reactions]
- Acetate <=> Acetyl phosphate. ATP + Acetate <=> ADP + Acetyl phosphate (R00315, EC 2.7.2.1). Catalysed by acetate kinase: RBB81_08925.
- Acetate <=> Acetyl-CoA. ATP + Acetate + CoA <=> AMP + Diphosphate + Acetyl-CoA (R00235, EC 6.2.1.1). Catalysed by acetyl-CoA synthetase: acs (RBB81_13775).
- (2R)-3-Sulfolactate => 3-Sulfopyruvate. (2R)-3-Sulfolactate + NAD+ <=> 3-Sulfopyruvate + NADH + H+ (R07136, EC 1.1.1.37). Catalysed by malate dehydrogenase: mdh.
- D-Fructose 1,6-bisphosphate => D-Fructose 6-phosphate. D-Fructose 1,6-bisphosphate + H2O <=> D-Fructose 6-phosphate + Orthophosphate (R00762, EC 3.1.3.11). Catalysed by fructose-1,6-bisphosphatase I: fbp (RBB81_10740).
- 3-Phospho-D-glycerate => 3-Phosphonooxypyruvate. 3-Phospho-D-glycerate + NAD+ <=> 3-Phosphonooxypyruvate + NADH + H+ (R01513, EC 1.1.1.95). Catalysed by D-3-phosphoglycerate dehydrogenase / 2-oxoglutarate reductase: serA (RBB81_06715).
- L-Serine => 5,10-Methylenetetrahydromethanopterin. L-Serine + 5,6,7,8-Tetrahydromethanopterin <=> 5,10-Methylenetetrahydromethanopterin + Glycine + H2O (R09099, EC 2.1.2.1). Catalysed by glycine hydroxymethyltransferase: glyA.
- 2-Phospho-D-glycerate <=> 3-Phospho-D-glycerate (R01518, EC 5.4.2.12). Catalysed by 2,3-bisphosphoglycerate-independent phosphoglycerate mutase: gpmI (RBB81_16605).
- Formate => CO2. Formate + NAD+ <=> H+ + CO2 + NADH (R00519, EC 1.17.1.9). Catalysed by formate dehydrogenase major subunit: fdhF (RBB81_02265), fdhF (RBB81_12860).
- Formaldehyde => Formate. Formaldehyde + NAD+ + H2O <=> Formate + NADH + H+ (R00604, EC 1.2.1.46). Catalysed by glutathione-independent formaldehyde dehydrogenase: fdhA (RBB81_04115).
